# Sp_167170_rnng targets

Organism: Spinacia oleracea
Source: PlantRegMap
Method: promoter scan with the factor's binding motif, no further support

Genes with the motif in their promoter (922):
Sp_000200_pdds, Sp_000220_txrx, Sp_001010_kkur, Sp_001720_sfow, Sp_001930_qmgc, Sp_002030_hypo, Sp_002270_yfxi, Sp_002721z88, Sp_002760_uhhs, Sp_002820_irxf, Sp_002830_njre, Sp_004130_fafw, Sp_004221z130, Sp_004270_eaaq, Sp_005030_fqaq, Sp_005280_rwti, Sp_005341z241, Sp_005351z293, Sp_005351z355, Sp_006221z405, Sp_006640_jhzu, Sp_007001z430, Sp_007190_zwsm, Sp_007220_rtue, Sp_007790_iywn,
Sp_007911z457, Sp_008511z482, Sp_008630_yozc, Sp_009020_herf, Sp_009330_fkwi, Sp_009740_fjre, Sp_010291z538, Sp_010520_usnw, Sp_010530_ogiz, Sp_010700_yous, Sp_010970_uhic, Sp_011120_dart, Sp_011270_tqcr, Sp_011600_sdci, Sp_011910_fsht, Sp_012360_yosi, Sp_012800_kdxn, Sp_012960_jtfx, Sp_013280_ydgs, Sp_013380_yujy, Sp_013450_tadx, Sp_013600_ykyx, Sp_013720_ncsj, Sp_013821z673, Sp_013920_oprw,
Sp_014570_pomf, Sp_015440_ztks, Sp_015981z726, Sp_016210_euey, Sp_016290_hnar, Sp_016400_ayfp, Sp_016590_qhaw, Sp_016760_tmnk, Sp_016820_jmos, Sp_017491z773, Sp_017510_jcoz, Sp_017680_sear, Sp_018010_ijeo, Sp_018740_nqis, Sp_018861z812, Sp_018920_ffzh, Sp_019020_scer, Sp_019030_jhho, Sp_019040_hzri, Sp_019140_njgh, Sp_019180_dnff, Sp_019220_myet, Sp_019620_odjs, Sp_020200_ujif, Sp_020440_kozk,
Sp_020640_yect, Sp_020740_dtpq, Sp_020760_mzey, Sp_021341z870, Sp_021360_nhqu, Sp_021470_iaca, Sp_021500_adrn, Sp_021530_yhpc, Sp_021640_qzxi, Sp_022200_ghqt, Sp_022650_pgkf, Sp_022880_rfsx, Sp_022970_wtgz, Sp_022980_zqhs, Sp_023070_nsgj, Sp_023190_qsoe, Sp_023290_suca, Sp_023640_nrmo, Sp_023881z935, Sp_023920_ennd, Sp_024230_udrp, Sp_024620_azdi, Sp_024720_unac, Sp_024810_spdf, Sp_024840_pkxj,
Sp_024971z970, Sp_024980_uqae, Sp_025320_jyap, Sp_025550_jaci, Sp_025680_twyh, Sp_025801z996, Sp_026370_zdwu, Sp_026400_qwkq, Sp_026651z1022, Sp_026710_ytnc, Sp_026740_zmhq, Sp_027930_jori, Sp_027950_edix, Sp_028700_pank, Sp_028910_ajzm, Sp_029310_xwyk, Sp_030100_idog, Sp_030310_oduc, Sp_030670_kowi, Sp_030820_zjuk, Sp_031290_kenz, Sp_031330_ioco, Sp_031760_yyfu, Sp_032020_ygrf, Sp_032310_wyii,
Sp_032390_ccen, Sp_032780_cscf, Sp_033141z1198, Sp_033230_yrso, Sp_033671z1214, Sp_033681z1216, Sp_033820_qowu, Sp_034020_nwzq, Sp_034040_wzsj, Sp_034150_omhc, Sp_034990_pexn, Sp_035110_wgdk, Sp_035151z1351, Sp_035270_ydmz, Sp_035310_pmna, Sp_035630_neiu, Sp_035650_rkws, Sp_036491z1410, Sp_036660_ajqy, Sp_036890_xghz, Sp_038340_krtz, Sp_038940_okyu, Sp_039210_zaxi, Sp_039370_tshm, Sp_040230_zngs,
Sp_040330_odjx, Sp_041080_rmic, Sp_042110_cmmu, Sp_042390_mzyr, Sp_042471z1618, Sp_042481z1619, Sp_042520_xnnt, Sp_042980_unnz, Sp_043070_cugx, Sp_043110_nahs, Sp_044010_jqjo, Sp_044030_fjou, Sp_044521z1678, Sp_045360_oedz, Sp_045630_njxf, Sp_045700_semn, Sp_045890_wngw, Sp_046260_azyq, Sp_046391z1725, Sp_046640_anrd, Sp_046920_xcxn, Sp_047060_ywid, Sp_047200_pudk, Sp_047410_ssin, Sp_047810_zaaw,
Sp_048260_sjpt, Sp_048661z1781, Sp_048970_hsnh, Sp_049180_hgfp, Sp_049470_nacp, Sp_049751z1817, Sp_049760_rnme, Sp_049800_wykh, Sp_050000_fesm, Sp_050400_ysii, Sp_050830_qpkp, Sp_051090_mkpk, Sp_051100_jzaa, Sp_051320_twma, Sp_051570_gnyk, Sp_051680_fzyk, Sp_052150_snra, Sp_052620_kqit, Sp_052930_cjcj, Sp_053000_hzse, Sp_053010_ojfd, Sp_053970_rsnu, Sp_054060_txif, Sp_054390_jewg, Sp_054820_cjoo,
Sp_054880_irjj, Sp_055100_cjzj, Sp_055641z2009, Sp_056220_xhds, Sp_056300_uahp, Sp_056731z2044, Sp_056930_xtkr, Sp_057180_augi, Sp_057310_emks, Sp_057530_kpxh, Sp_057570_pnqm, Sp_057661z2085, Sp_057810_xgis, Sp_058010_dwch, Sp_058380_crmh, Sp_058601z2120, Sp_058640_rgzp, Sp_058670_qgqi, Sp_058950_esay, Sp_058991z2130, Sp_059521z2138, Sp_059850_opye, Sp_059860_efns, Sp_059920_sjiu, Sp_060281z2164,
Sp_060321z2165, Sp_060420_defs, Sp_060450_epdu, Sp_060500_iuqc, Sp_060530_sxdk, Sp_060630_hupu, Sp_060680_phqp, Sp_061090_pajc, Sp_061320_nafw, Sp_061740_sxns, Sp_062120_gnpd, Sp_062541z2221, Sp_062711z2231, Sp_062730_jffp, Sp_062830_cahp, Sp_062960_pece, Sp_063380_prjc, Sp_063390_owso, Sp_063450_zcxn, Sp_063891z2258, Sp_063891z2261, Sp_064010_rigw, Sp_064090_phdg, Sp_064500_xdyq, Sp_064570_rfwn,
Sp_064670_fjcz, Sp_064700_zhzf, Sp_065910_gfcu, Sp_066060_piqn, Sp_066140_rgkm, Sp_066191z2336, Sp_066240_rqjm, Sp_066290_xkhs, Sp_066441z2347, Sp_067030_krrh, Sp_067080_qkhm, Sp_067170_jogz, Sp_067180_yuqe, Sp_067510_jhaa, Sp_067521z2366, Sp_067720_upzk, Sp_068300_djyy, Sp_068630_wpzh, Sp_069230_yzzm, Sp_069410_tkgp, Sp_069540_mypm, Sp_069840_aagq, Sp_070310_ryxi, Sp_070390_arqf, Sp_070460_nzne,
Sp_070760_xzrh, Sp_070901z2465, Sp_071140_msry, Sp_071181z2474, Sp_071570_rhwp, Sp_072110_mwiu, Sp_072340_uoit, Sp_072470_fsnp, Sp_072480_srgo, Sp_072610_ptgz, Sp_073720_zoow, Sp_073820_itxf, Sp_074250_rnza, Sp_074280_pyic, Sp_074330_kxgo, Sp_074440_hftq, Sp_074601z2596, Sp_074761z2603, Sp_075000_tdxk, Sp_075020_qtfe, Sp_075340_remn, Sp_075480_mxiu, Sp_075520_mfdc, Sp_076070_kmkp, Sp_076190_qqxu,
Sp_076440_yrsu, Sp_076450_tcky, Sp_078030_wunc, Sp_078210_drtu, Sp_078350_kwjf, Sp_078421z2713, Sp_078460_efik, Sp_078590_xwso, Sp_078630_tytd, Sp_078721z2728, Sp_078791z2730, Sp_079010_wfec, Sp_079050_yjpi, Sp_079570_jjtp, Sp_080100_uxoz, Sp_080310_jssg, Sp_080390_xfjp, Sp_080650_ehkf, Sp_080700_zefd, Sp_080981z2830, Sp_081060_eoth, Sp_081431z2844, Sp_081601z2871, Sp_081601z2878, Sp_081990_ffgm,
Sp_082040_dshy, Sp_082451z2906, Sp_082781z2915, Sp_082820_djto, Sp_082960_khmc, Sp_083030_wwoa, Sp_083140_magr, Sp_083160_owmx, Sp_083240_fasi, Sp_083530_gyrt, Sp_083541z2976, Sp_083760_gqey, Sp_084151z2989, Sp_084190_cwid, Sp_084440_pkxa, Sp_084741z3000, Sp_084850_pyuy, Sp_084870_wsxd, Sp_084980_pwdf, Sp_085050_uqzq, Sp_085380_qrnz, Sp_085780_dnxh, Sp_085781z3041, Sp_085841z3043, Sp_085870_uura,
Sp_086110_nusy, Sp_086370_xkiw, Sp_086550_yupm, Sp_086670_trkk, Sp_086810_zaga, Sp_086880_uykw, Sp_087120_apwf, Sp_087290_dtqw, Sp_087771z3102, Sp_088030_kshq, Sp_088090_kojk, Sp_088330_ehma, Sp_088660_ymhy, Sp_088880_uogk, Sp_089110_reee, Sp_090070_ddgc, Sp_090130_oqtc, Sp_090250_fyqc, Sp_090360_cikx, Sp_090450_azqr, Sp_090690_mtjc, Sp_091011z3217, Sp_091450_tziu, Sp_091540_mmpw, Sp_091560_torw,
Sp_091610_hsio, Sp_091690_oscj, Sp_091720_rxpt, Sp_092070_rkph, Sp_092090_dcpf, Sp_092280_hnje, Sp_092311z3275, Sp_092520_pies, Sp_092611z3308, Sp_092710_uerk, Sp_092711z3311, Sp_092820_zeso, Sp_092940_qpgn, Sp_092960_pyfm, Sp_093020_pqtj, Sp_093100_osdo, Sp_093410_uanx, Sp_093740_gssh, Sp_093910_ngfy, Sp_094350_jczd, Sp_094790_hjow, Sp_095000_kdkq, Sp_095310_yxtx, Sp_095410_jdrt, Sp_095450_gmci,
Sp_095460_xoqk, Sp_095470_ekzk, Sp_095780_uyfy, Sp_095801z3426, Sp_095910_copi, Sp_096131z3440, Sp_096230_omjr, Sp_096280_ggpn, Sp_096910_mtsj, Sp_096911z3471, Sp_096920_domo, Sp_097000_ahyn, Sp_097070_rdut, Sp_097340_nzpp, Sp_097441z3502, Sp_097500_gzet, Sp_097520_mpfi, Sp_097950_ygoq, Sp_097970_omir, Sp_098051z3524, Sp_098190_qeft, Sp_098230_jrtf, Sp_098330_tssz, Sp_098340_fett, Sp_098560_twrn,
Sp_098960_inrn, Sp_099310_kxha, Sp_099420_cryq, Sp_099951z3611, Sp_100760_jhjd, Sp_100761z3646, Sp_100761z3648, Sp_100951z3656, Sp_101200_xoot, Sp_101430_rwmo, Sp_101780_gazx, Sp_102110_azez, Sp_102260_pxof, Sp_102710_wpki, Sp_102890_puhr, Sp_102961z3732, Sp_103751z3760, Sp_103891z3764, Sp_104500_diuk, Sp_104550_oeqd, Sp_104720_qane, Sp_105051z3806, Sp_105101z3807, Sp_105490_sczg, Sp_105770_nwix,
Sp_105870_tkaa, Sp_106050_wzyc, Sp_106210_sxxw, Sp_106290_fowu, Sp_106340_mkmy, Sp_106681z3861, Sp_106730_fifp, Sp_106820_hfjp, Sp_106861z3867, Sp_107030_qzia, Sp_107251z3918, Sp_107400_dmew, Sp_107530_efyk, Sp_107660_kiqg, Sp_107670_ptqx, Sp_107690_nynh, Sp_107700_pwea, Sp_107730_pqgi, Sp_108380_deut, Sp_108820_jgjc, Sp_109220_htkp, Sp_109251z4055, Sp_109880_nxyz, Sp_109940_nnud, Sp_110160_tisc,
Sp_110281z4107, Sp_110370_heut, Sp_110420_cuqt, Sp_110430_hueo, Sp_110560_ohtf, Sp_110701z4127, Sp_111090_giwt, Sp_111150_majo, Sp_111301z4180, Sp_111530_yozk, Sp_111540_tund, Sp_111880_mrec, Sp_112060_swff, Sp_112211z4234, Sp_112720_jcmg, Sp_113090_kfyg, Sp_113350_ioim, Sp_113610_ikjp, Sp_113640_ront, Sp_113940_dhga, Sp_114201z4330, Sp_114421z4340, Sp_114440_pipj, Sp_114930_fdee, Sp_114961z4380,
Sp_115080_zfrf, Sp_115141z4388, Sp_115570_xgsy, Sp_116040_rzzq, Sp_116060_nyst, Sp_116110_dayf, Sp_116220_huds, Sp_116290_dmmo, Sp_116541z4443, Sp_116640_zaxe, Sp_117150_hnhm, Sp_117240_axuq, Sp_117320_wszr, Sp_117361z4466, Sp_117970_cpak, Sp_118040_wifa, Sp_118290_pynk, Sp_118330_asnk, Sp_119160_kgau, Sp_119241z4529, Sp_119290_yxpu, Sp_120150_xhjo, Sp_120510_zznh, Sp_120851z4597, Sp_121020_pepw,
Sp_121360_ohdg, Sp_121790_xkfr, Sp_121870_hdrw, Sp_123370_zcss, Sp_123500_wqrg, Sp_123580_srsy, Sp_123750_cgwi, Sp_124290_qryi, Sp_124711z4723, Sp_124730_ftyx, Sp_124850_frjc, Sp_125261z4741, Sp_125510_edeh, Sp_125630_hyrp, Sp_125840_wchp, Sp_125931z4770, Sp_125931z4771, Sp_126120_xsdm, Sp_126171z4785, Sp_126500_ajzp, Sp_126610_yyfw, Sp_126900_eyuq, Sp_127160_ycty, Sp_127200_skuc, Sp_127270_wskp,
Sp_127490_frwe, Sp_127930_wgty, Sp_128061z4873, Sp_128180_uxzd, Sp_128240_yaix, Sp_128490_dewf, Sp_128530_mqki, Sp_128990_eikk, Sp_129010_fpak, Sp_129270_mtax, Sp_129400_xstk, Sp_129451z4929, Sp_130010_hgyk, Sp_130220_kdkt, Sp_130500_pqnj, Sp_130570_rqgk, Sp_130590_atax, Sp_130641z4976, Sp_130700_pasz, Sp_130810_uxhw, Sp_130911z4982, Sp_131180_xhmn, Sp_131590_nhhw, Sp_131750_jxir, Sp_131830_aiif,
Sp_131870_cuad, Sp_132180_xztt, Sp_132820_kxmc, Sp_133890_wxdc, Sp_133950_hofp, Sp_134080_qqoi, Sp_134131z5121, Sp_134250_ddom, Sp_134490_gtpd, Sp_134771z5144, Sp_135200_dkwd, Sp_136480_zeuc, Sp_136490_axur, Sp_136650_fnef, Sp_137121z5240, Sp_137361z5253, Sp_137461z5259, Sp_137470_gimw, Sp_137500_ijxa, Sp_137940_diqy, Sp_138020_nmwi, Sp_138670_qdae, Sp_139600_xzpp, Sp_139860_twrq, Sp_140061z5377,
Sp_140130_izok, Sp_140510_rmrr, Sp_140680_niez, Sp_140700_xzos, Sp_141080_afir, Sp_141140_jepf, Sp_141180_yzkx, Sp_141261z5448, Sp_141481z5454, Sp_141730_smkp, Sp_142241z5472, Sp_143120_neki, Sp_143401z5537, Sp_143920_ieak, Sp_144290_xgmr, Sp_144300_iwrp, Sp_144510_rsnf, Sp_144640_asuu, Sp_144670_xrwg, Sp_144930_rdxc, Sp_145250_xjdf, Sp_145330_hqsi, Sp_145470_udsk, Sp_145500_citn, Sp_145651z5649,
Sp_145681z5651, Sp_145850_imjh, Sp_146340_zfpo, Sp_146800_qrzf, Sp_147290_ogoa, Sp_147600_myea, Sp_147740_dmxi, Sp_148250_jfcc, Sp_148340_ujzd, Sp_148350_usqg, Sp_148670_rpuo, Sp_148740_kgtp, Sp_148870_pnio, Sp_148990_xatp, Sp_149190_fqfk, Sp_149200_qhek, Sp_149241z5859, Sp_149260_rtuj, Sp_149961z5894, Sp_150370_daxp, Sp_150400_daok, Sp_150530_ouyd, Sp_150710_gkwf, Sp_150981z5937, Sp_151550_sjur,
Sp_151560_ucwt, Sp_151690_ecmj, Sp_152221z6005, Sp_152550_ygje, Sp_153190_fwtz, Sp_153420_qham, Sp_153461z6054, Sp_153590_fkrd, Sp_153681z6065, Sp_154170_nywa, Sp_154250_sidm, Sp_154491z6115, Sp_154780_morm, Sp_154870_qpae, Sp_155460_tpzf, Sp_155591z6209, Sp_155770_umou, Sp_155811z6217, Sp_155840_oxhx, Sp_155860_sged, Sp_155960_dwki, Sp_156300_rakg, Sp_157051z6317, Sp_157301z6333, Sp_157510_ayfy,
Sp_157860_ogpg, Sp_158110_cxfz, Sp_158150_yjnh, Sp_158300_jpfc, Sp_158591z6446, Sp_159380_hemo, Sp_159481z6537, Sp_159821z6557, Sp_160140_egdw, Sp_160550_wuoe, Sp_160870_adqt, Sp_161310_npun, Sp_161311z6651, Sp_161750_etso, Sp_161780_fmti, Sp_162000_idqy, Sp_162710_dwir, Sp_162790_szaz, Sp_162921z6723, Sp_162960_ieoz, Sp_162970_sgzq, Sp_163020_ccys, Sp_163091z6739, Sp_163421z6755, Sp_163680_hgmo,
Sp_163970_oief, Sp_164070_gtnd, Sp_164601z6988, Sp_164610_dect, Sp_164750_cxus, Sp_164840_tepj, Sp_164890_xeko, Sp_165720_otsh, Sp_165960_yrap, Sp_166230_geue, Sp_166320_mrji, Sp_166480_ioic, Sp_166611z7274, Sp_166720_xeia, Sp_167030_ccom, Sp_167190_cwrk, Sp_167220_qptx, Sp_167540_nhuc, Sp_167941z7372, Sp_168381z7395, Sp_168560_ygch, Sp_168660_tkji, Sp_169001z7412, Sp_169120_oupg, Sp_169250_updg,
Sp_169741z7446, Sp_170140_hpyf, Sp_170460_fgfy, Sp_170600_itzx, Sp_171380_yeqe, Sp_171680_cguw, Sp_171800_xpjf, Sp_171950_fisf, Sp_172070_qiqr, Sp_172100_weme, Sp_172480_kejg, Sp_172650_gazr, Sp_173140_hyqm, Sp_173840_apcs, Sp_173990_nfoi, Sp_174190_mins, Sp_174250_gwpk, Sp_174681z7911, Sp_175470_jcxf, Sp_176030_kgkt, Sp_176310_fnxx, Sp_176470_uype, Sp_177300_oqdd, Sp_177390_xgtj, Sp_177480_jtzs,
Sp_177660_zgur, Sp_177680_iqhe, Sp_177691z8101, Sp_177771z8108, Sp_177800_xutc, Sp_177981z8122, Sp_178041z8124, Sp_178340_ghxy, Sp_178520_pyyn, Sp_179330_dgkt, Sp_179331z8186, Sp_179510_xfpp, Sp_179660_yhcr, Sp_179750_gkri, Sp_180260_qrud, Sp_180390_hsjj, Sp_180671z8356, Sp_181221z8418, Sp_181720_jhsc, Sp_181820_djjj, Sp_181880_sccp, Sp_181921z8470, Sp_182000_ynnk, Sp_182070_zdak, Sp_183151z8636,
Sp_183530_yzwm, Sp_183841z8721, Sp_184091z8828, Sp_184150_zene, Sp_184780_npyz, Sp_184781z8929, Sp_184790_jfpp, Sp_185061z8954, Sp_185260_isec, Sp_185450_xkaw, Sp_185710_ihwg, Sp_186180_jopy, Sp_186200_yyjm, Sp_186431z9059, Sp_186821z9087, Sp_186910_cfpg, Sp_186930_mnue, Sp_187730_xizi, Sp_187880_qjgr, Sp_188430_qdrq, Sp_189091z9354, Sp_189300_ukuc, Sp_189870_akrj, Sp_190230_hppc, Sp_190341z9588,
Sp_190341z9589, Sp_191120_kout, Sp_191531z9740, Sp_191750_jytm, Sp_192281z9788, Sp_192431z9802, Sp_192640_yxcf, Sp_192720_qtfp, Sp_192990_fnup, Sp_193610_umqg, Sp_193650_nasc, Sp_193940_axoc, Sp_194020_jsos, Sp_194071z10054, Sp_194360_tnoh, Sp_194691z10093, Sp_194991z10161, Sp_195291z10193, Sp_195631z10244, Sp_195640_zuis, Sp_196480_djyn, Sp_196540_pftx, Sp_196560_wdyc, Sp_196691z10389, Sp_196780_fijm,
Sp_196821z10397, Sp_197000_hpkg, Sp_197361z10482, Sp_197520_drof, Sp_197600_yoay, Sp_197651z10586, Sp_198060_hmzu, Sp_198061z10629, Sp_198720_xhwm, Sp_199021z10716, Sp_199340_wurp, Sp_199380_oozk, Sp_199910_ngzm, Sp_200630_cesx, Sp_201841z11134, Sp_201951z11149, Sp_202060_tqmm, Sp_202800_tyxu, Sp_202921z11320, Sp_202921z11321, Sp_202931z11454, Sp_203180_aisi, Sp_203210_fudp, Sp_203350_zfgd, Sp_203670_kzwu,
Sp_204090_jgfu, Sp_204120_kagn, Sp_204541z11797, Sp_204651z11819, Sp_204780_ikto, Sp_205051z11866, Sp_205071z11874, Sp_205241z11908, Sp_205310_ypjz, Sp_205750_rufe, Sp_206100_zyhd, Sp_206310_pacy, Sp_206351z12055, Sp_206381z12057, Sp_206721z12090, Sp_206781z12113, Sp_206980_hqco, Sp_207230_jeyh, Sp_207841z12440, Sp_208011z12500, Sp_208041z12610, Sp_208121z12903, Sp_208201z13192, Sp_208231z13436, Sp_208441z13970,
Sp_208451z14025, Sp_208571z14313, Sp_208611z14610, Sp_208661z14665, Sp_208691z14752, Sp_208781z15020, Sp_208781z15022, Sp_208781z15023, Sp_208781z15043, Sp_208781z15044, Sp_208801z15146, Sp_208801z15147, Sp_208871z15317, Sp_208891z15353, Sp_208951z15468, Sp_208971z15531, Sp_209171z15844, Sp_209251z16010, Sp_209251z16011, Sp_209261z16032, Sp_209481z16258, Sp_209811z16584, Sp_209811z16585, Sp_210180_sxfe, Sp_210341z16939,
Sp_210420_kqhq, Sp_210550_uiee, Sp_210940_ufdh, Sp_211381z17497, Sp_211401z17522, Sp_211460_cgni, Sp_211551z17596, Sp_211971z17786, Sp_212321z17928, Sp_212330_ycki, Sp_212630_qfog, Sp_213570_cwqk, Sp_213660_koxk, Sp_213990_njcf, Sp_214340_gwtu, Sp_214401z18368, Sp_214421z18370, Sp_215190_xoiy, Sp_215601z18530, Sp_216071z18573, Sp_216491z18601, Sp_216991z18623
